HAUS3: predicted functional interactions
Reactome functional interaction network. Organism: Homo sapiens.

- HAUS3 has a predicted functional interaction (classifier score) with CEP44 (0.91).